MapMan bin: Coenzyme metabolism > iron-sulfur cluster assembly machinery > cytosolic CIA system > transfer phase
Species: Asparagus officinalis
Database: MapMan bin assignment (PLAZA 5.0)
Identifier: 7.11.3.2
Parent bin: Coenzyme metabolism > iron-sulfur cluster assembly machinery > cytosolic CIA system
Child terms with annotated genes: Coenzyme metabolism > iron-sulfur cluster assembly machinery > cytosolic CIA system > transfer phase > assembly factor (CIA1) (1); Coenzyme metabolism > iron-sulfur cluster assembly machinery > cytosolic CIA system > transfer phase > carrier protein (CIA2/AE7) (2); Coenzyme metabolism > iron-sulfur cluster assembly machinery > cytosolic CIA system > transfer phase > assembly factor (MMS19) (1); Coenzyme metabolism > iron-sulfur cluster assembly machinery > cytosolic CIA system > transfer phase > assembly factor (NAR1) (1)

Coenzyme metabolism > iron-sulfur cluster assembly machinery > cytosolic CIA system > transfer phase > assembly factor (CIA1) (1):
- evm.TU.AsparagusV1_04.642.V1.1

Coenzyme metabolism > iron-sulfur cluster assembly machinery > cytosolic CIA system > transfer phase > carrier protein (CIA2/AE7) (2):
evm.TU.AsparagusV1_07.3150.V1.1, evm.TU.AsparagusV1_07.384.V1.1

Coenzyme metabolism > iron-sulfur cluster assembly machinery > cytosolic CIA system > transfer phase > assembly factor (MMS19) (1):
evm.TU.AsparagusV1_05.2655.V1.1

Coenzyme metabolism > iron-sulfur cluster assembly machinery > cytosolic CIA system > transfer phase > assembly factor (NAR1) (1):
- evm.TU.AsparagusV1_05.1699.V1.1
